L-tyrosine biosynthesis in Thermodesulfitimonas autotrophica

Class: Amino-acid biosynthesis. Proteins placed by automatic annotation (unreviewed entries).

Sub-pathway: (4-hydroxyphenyl)pyruvate from prephenate (NAD(+) route)
Step 1 of 1: prephenate dehydrogenase (EC 1.3.1.12). Genes: EDD75_2139 (A0A3N5AGN7)
  prephenate + NAD(+) = 3-(4-hydroxyphenyl)pyruvate + CO2 + NADH [RHEA:13869]
